A KEGG organism pathway
Organism: Halorubrum trapanicum MBLA0071
Genes are placed on KEGG's reference pathway by orthology. The organism may not use every step.
Only part of this genome's gene assignments is listed here.

[Reactions]
- Itaconate <=> Itaconyl-CoA. ATP + Itaconate + CoA <=> ADP + Orthophosphate + Itaconyl-CoA (R02404, EC 6.2.1.5). Catalysed by succinyl-CoA synthetase alpha subunit: sucD (ACOZ36_06255); succinyl-CoA synthetase beta subunit: sucC (ACOZ36_06260).

Name of this pathway: C5-Branched dibasic acid metabolism - Halorubrum trapanicum MBLA0071
KEGG pathway htp00660
Class: Metabolism > Carbohydrate metabolism
